Pathway: Aminoacyl-tRNA biosynthesis - Reichenbachiella carrageenanivorans
KEGG pathway rcg00970
Organism: Reichenbachiella carrageenanivorans (Prokaryotes > Bacteria > Bacteroidota > Reichenbachiella)
Genes are placed on KEGG's reference pathway by orthology. The organism may not use every step.
Class: Genetic Information Processing > Translation

[Reactions]
- L-Asparaginyl-tRNA(Asn) => L-Aspartyl-tRNA(Asn). L-Asparaginyl-tRNA(Asn) + L-Glutamate + Orthophosphate + ADP <=> L-Aspartyl-tRNA(Asn) + L-Glutamine + ATP + H2O (R04212, EC 6.3.5.6). Catalysed by aspartyl-tRNA(Asn)/glutamyl-tRNA(Gln) amidotransferase subunit A: gatA (N7E81_05135); aspartyl-tRNA(Asn)/glutamyl-tRNA(Gln) amidotransferase subunit B: gatB (N7E81_18315); aspartyl-tRNA(Asn)/glutamyl-tRNA(Gln) amidotransferase subunit C: gatC (N7E81_00880).
- Glutaminyl-tRNA => L-Glutamyl-tRNA(Gln). Glutaminyl-tRNA + L-Glutamate + Orthophosphate + ADP <=> L-Glutamyl-tRNA(Gln) + L-Glutamine + ATP + H2O (R03905, EC 6.3.5.7). Catalysed by aspartyl-tRNA(Asn)/glutamyl-tRNA(Gln) amidotransferase subunit A: gatA; aspartyl-tRNA(Asn)/glutamyl-tRNA(Gln) amidotransferase subunit B: gatB; aspartyl-tRNA(Asn)/glutamyl-tRNA(Gln) amidotransferase subunit C: gatC.
- L-Glutamate => L-Glutamyl-tRNA(Glu). tRNA(Glu) + L-Glutamate + ATP <=> L-Glutamyl-tRNA(Glu) + Diphosphate + AMP (R05578, EC 6.1.1.17). Catalysed by glutamyl-tRNA synthetase: gltX (N7E81_06490).

[Other genes on the map]
- N7E81_03330: tRNA-Ala [K14218]
- N7E81_09275: tRNA-Ala [K14218]
- N7E81_03190: tRNA-Arg [K14219]
- N7E81_07285: tRNA-Arg [K14219]
- N7E81_17200: tRNA-Arg [K14219]
- N7E81_18925: tRNA-Arg [K14219]
- N7E81_04285: tRNA-Asn [K14220]
- N7E81_15170: tRNA-Asp [K14221]
- N7E81_18270: tRNA-Cys [K14222]
- N7E81_00150: tRNA-Gln [K14223]
- N7E81_01460: tRNA-Glu [K14224]
- N7E81_01465: tRNA-Glu [K14224]
- N7E81_07570: tRNA-Gly [K14225]
- N7E81_08515: tRNA-Gly [K14225]
- N7E81_00695: tRNA-His [K14226]
- N7E81_03335: tRNA-Ile [K14227]
- N7E81_09270: tRNA-Ile [K14227]
- N7E81_04730: tRNA-Leu [K14228]
- N7E81_07575: tRNA-Leu [K14228]
- N7E81_09170: tRNA-Leu [K14228]
- N7E81_10600: tRNA-Leu [K14228]
- N7E81_11360: tRNA-Leu [K14228]
- N7E81_15765: tRNA-Lys [K14229]
- N7E81_15770: tRNA-Lys [K14229]
- N7E81_10725: tRNA-Ile [K14230]
- N7E81_11650: tRNA-Met [K14230]
- N7E81_11680: tRNA-Met [K14230]
- N7E81_03070: tRNA-Phe [K14231]
- N7E81_03585: tRNA-Pro [K14232]
- N7E81_18930: tRNA-Pro [K14232]
- N7E81_16150: tRNA-Ser [K14233]
- N7E81_18920: tRNA-Ser [K14233]
- N7E81_19110: tRNA-Ser [K14233]
- N7E81_08520: tRNA-Thr [K14234]
- N7E81_08530: tRNA-Trp [K14235]
- N7E81_08510: tRNA-Tyr [K14236]
- N7E81_04985: tRNA-Val [K14237]
- N7E81_05610: tRNA-Val [K14237]
